Organism: Pontibacillus marinus BH030004 = DSM 16465. Proteins placed by automatic annotation (unreviewed entries).

Sub-pathway: L-glutamate from L-proline
Step 1 of 2: proline dehydrogenase (EC 1.5.5.2). Genes: N783_05190 (A0A0A5FX03), N783_03950 (A0A0A5GEV9)
  L-proline + a quinone = (S)-1-pyrroline-5-carboxylate + a quinol + H(+) [RHEA:23784]
Step 2 of 2: L-glutamate gamma-semialdehyde dehydrogenase (EC 1.2.1.88). Genes: rocA (N783_05185, A0A0A5FTL3), rocA (N783_07425, A0A0A5G9I5)
  L-glutamate 5-semialdehyde + NAD(+) + H2O = L-glutamate + NADH + 2 H(+) [RHEA:30235]

Pathway: L-proline degradation into L-glutamate (amino-acid degradation) in Pontibacillus marinus BH030004 = DSM 16465.
